Organism: Chenopodium quinoa
Source: MapMan bin assignment (MapMan store resource 546)

Genes assigned to this bin (2):
- aur62002807-ra
- aur62014115-ra

MapMan bin: Protein biosynthesis > organelle machinery > mitochondrial ribosome biogenesis > large ribosomal subunit proteome > component bL9m
Identifier: 17.6.1.2.7
Parent bin: Protein biosynthesis > organelle machinery > mitochondrial ribosome biogenesis > large ribosomal subunit proteome
